Lysine biosynthesis in Methylovorus glucosotrophus SIP3-4
Subsystem of KBase model GCF_000023745.1, a genome-scale metabolic model of Methylovorus glucosotrophus SIP3-4. It holds 8 reactions and 5 genes.
The model file names no subsystems; reactions are grouped by the subsystem or pathway that their identifiers have in BiGG, VMH, KEGG or MetaCyc, so a group may be only a fragment of its pathway.

- L-2-Amino-6-oxopimelate -> H2O + H+ + tetrahydrodipicolinate in the cytosol. rxn03012 (EC 3.5.99.-), no gene assigned.
- CoA + N-Succinyl-L-2-amino-6-oxopimelate -> H2O + Succinyl-CoA + tetrahydrodipicolinate in the cytosol. Succinyl-CoA:2,3,4,5-tetrahydropyridine-2,6-dicarboxylate N-succinyltransferase (EC 2.3.1.117), encoded by MSIP34_RS04750.
- H2O + N-Succinyl-L-2,6-diaminopimelate <-> Succinate + LL-2,6-Diaminopimelate in the cytosol. N-Succinyl-LL-2,6-diaminoheptanedioate amidohydrolase (EC 3.5.1.18), encoded by MSIP34_RS04740.
- LL-2,6-Diaminopimelate <-> meso-2,6-Diaminopimelate in the cytosol. LL-2,6-Diaminoheptanedioate 2-epimerase (EC 5.1.1.7), encoded by MSIP34_RS00925.
- ATP + meso-2,6-Diaminopimelate + UDP-N-acetylmuramoyl-L-alanyl-D-glutamate -> ADP + Phosphate + H+ + UDP-N-acetylmuramoyl-L-alanyl-D-gamma-glutamyl-meso-2-6-diaminopimelate in the cytosol. UDP-N-acetylmuramoyl-L-alanyl-D-glutamate:(L)-meso-2,6-diaminoheptanedioate gamma-ligase (ADP-forming) (EC 6.3.2.13), encoded by MSIP34_RS02320.
- ATP + Ala-Ala + UDP-N-acetylmuramoyl-L-alanyl-D-gamma-glutamyl-meso-2-6-diaminopimelate -> ADP + Phosphate + H+ + UDP-N-acetylmuramoyl-L-alanyl-D-glutamyl-6-carboxy-L-lysyl-D-alanyl- D-alanine in the cytosol. UDP-N-acetylmuramoyl-L-alanyl-D-glutamyl-meso-2,6-diaminoheptanedioate:D-alanyl-D-alanine ligase(ADP-forming) (EC 6.3.2.10, 6.3.2.15), no gene assigned.
- H+ + meso-2,6-Diaminopimelate -> CO2 + L-Lysine in the cytosol. meso-2,6-diaminoheptanedioate carboxy-lyase (L-lysine-forming) (EC 4.1.1.20), encoded by MSIP34_RS13045.
- NADPH + H+ + Dihydrodipicolinate -> NADP + tetrahydrodipicolinate in the cytosol. 2,3,4,5-Tetrahydrodipicolinate:NADP+ oxidoreductase (EC 1.3.1.26), no gene assigned.

Genes: MSIP34_RS00925, MSIP34_RS02320, MSIP34_RS13045, MSIP34_RS04750, MSIP34_RS04740